Organism: Homo sapiens

Components:
TNFRSF10A (Tumor necrosis factor receptor superfamily member 10A, UniProt O00220)
TNFRSF10B (Tumor necrosis factor receptor superfamily member 10B, UniProt O14763)
CFLAR (CASP8 and FADD-like apoptosis regulator, UniProt O15519)
GPR3 (G protein-coupled receptor 3, UniProt P46089)
CASP8 (Caspase-8, UniProt Q14790)
PROKR1 (Prokineticin receptor 1, UniProt Q8TCW9)
PCDHAC1 (Protocadherin alpha-C1, UniProt Q9H158)

hu.MAP: huMAP3_10476.1
Evidence: machine learning method evidence used in automatic assertion (ECO:0008004)

Complex: Predicted complex CASP8-CFLAR-GPR3-PCDHAC1 and others
Complex Portal accession: CPX-18896